Pyrimidine biosynthesis in Heliomicrobium modesticaldum Ice1 ATCC 51547

Genome GCF_000019165.1 (Clostridia); 9 of 10 orthologous groups present.

- PyrB, Asparta (COG0540; Hte carbamoyltransferase, catalytic subunit): HM1_RS09510 (WP_012283164.1, 312 aa)
- AllB, Dihydroorotase (COG0044; EC 3.5.2.3): HM1_RS09515 (WP_012283165.1, 431 aa), HM1_RS12035 (WP_012283659.1, 504 aa)
- PyrD, Dihydroorotate dehydrogenase (COG0167; EC 1.3.5.2): HM1_RS09535 (WP_012283169.1, 309 aa), HM1_RS12075 (WP_012283667.1, 1084 aa)
- PyrE, Orotate phosphoribosyltransferase (COG0461; EC 2.4.2.10): HM1_RS02490 (WP_236995033.1, 203 aa)
- PyrF, Orotidine-5'-phosphate decarboxylase (COG0284; EC 4.1.1.23): HM1_RS02495 (WP_012281692.1, 243 aa)
- Adk, Adenylate kinase (COG0563; EC 2.7.4.3): HM1_RS06385 (WP_012282492.1, 217 aa)
- PyrH, Uridylate kinase (COG0528; EC 2.7.4.22): HM1_RS10235 (WP_012283313.1, 240 aa)
- Ndk, Nucleoside diphosphate kinase (COG0105; EC 2.7.4.6): HM1_RS05880 (WP_012282393.1, 149 aa)
- PyrG, CTP synthase (UTP-ammonia lyase) (COG0504; EC 6.3.4.2): HM1_RS04120 (WP_012282035.1, 537 aa)
Not found in this genome: PyrC (COG0418)
